A KEGG organism pathway
Organism: Rhodoluna sp. KAS3 (Prokaryotes > Bacteria > Actinomycetota > Rhodoluna)
Genes are placed on KEGG's reference pathway by orthology. The organism may not use every step.
Only part of this genome's gene assignments is listed here.

[Reactions]
  D-Glucose 1-phosphate => ADP-glucose. ATP + D-Glucose 1-phosphate <=> Diphosphate + ADP-glucose (R00948, EC 2.7.7.27). Catalysed by glucose-1-phosphate adenylyltransferase: glgC (RKAS3_05540).
  Amylose <=> Starch (R02110, EC 2.4.1.18). Catalysed by 1,4-alpha-glucan branching enzyme: glgB (RKAS3_08130).
  D-Glucose 6-phosphate <=> D-Fructose 6-phosphate (R00771, EC 5.3.1.9). Catalysed by glucose-6-phosphate isomerase: pgi (RKAS3_05700).
  alpha-Maltose 1-phosphate => Amylose. alpha-Maltose 1-phosphate + Amylose(n) <=> Orthophosphate + Amylose(n+2) (R09994, EC 2.4.99.16). Catalysed by starch synthase (maltosyl-transferring): glgE1 (RKAS3_08120).
  D-Fructose => D-Fructose 6-phosphate. ATP + D-Fructose <=> ADP + D-Fructose 6-phosphate (R00760, EC 2.7.1.4). Catalysed by fructokinase: frk (RKAS3_11000).

The pathway described above: Starch and sucrose metabolism - Rhodoluna sp. KAS3
KEGG pathway rhok00500
Class: Metabolism > Carbohydrate metabolism
